Pyridoxal phosphate biosynthesis in Jannaschia CCS1

Genome GCF_000013565.1 (Alphaproteobacteria); 5 of 8 orthologous groups present.

- PdxB, 4-phosphoerythronate dehydrogenase (COG1052; EC 1.1.1.290): JANN_RS04660 (WP_011454040.1, 328 aa), JANN_RS16855 (WP_044007709.1, 315 aa)
  4-phospho-D-erythronate + NAD(+) = (R)-3-hydroxy-2-oxo-4-phosphooxybutanoate + NADH + H(+)
- dxs, Deoxyxylulose-5-phosphate synthase (COG1154; EC 2.2.1.7): JANN_RS00440 (WP_011453214.1, 639 aa), JANN_RS00855 (WP_011453296.1, 636 aa)
  D-glyceraldehyde 3-phosphate + pyruvate + H(+) = 1-deoxy-D-xylulose 5-phosphate + CO2
- pdxA, 4-hydroxy-L-threonine phosphate dehydrogenase PdxA (COG1995; EC 1.1.1.262): JANN_RS09180 (WP_011454932.1, 327 aa)
  4-(phosphooxy)-L-threonine + NAD(+) = 3-amino-2-oxopropyl phosphate + CO2 + NADH
- pdxJ, Pyridoxine 5'-phosphate synthase PdxJ (COG0854; EC 2.6.99.2): JANN_RS02620 (WP_011453642.1, 248 aa)
  3-amino-2-oxopropyl phosphate + 1-deoxy-D-xylulose 5-phosphate = pyridoxine 5'-phosphate + phosphate + 2 H2O + H(+)
- pdxH, Pyridoxine/pyridoxamine 5'-phosphate oxidase (COG0259; EC 1.4.3.5): JANN_RS12525 (WP_011455596.1, 206 aa)
  (1) pyridoxamine 5'-phosphate + O2 + H2O = pyridoxal 5'-phosphate + H2O2 + NH4(+). (2) pyridoxine 5'-phosphate + O2 = pyridoxal 5'-phosphate + H2O2
Not found in this genome: pdxK (COG2240), SNZ1 (COG0214), SNZ2 (COG0311)
